Protein homeostasis > proteolysis > metallopeptidase activities > aminopeptidase activities > M20-class IAA-amino acid hydrolase
Gossypium hirsutum, MapMan bin assignment (PLAZA 5.0)

Identifier: 19.4.5.6.6
Parent bin: Protein homeostasis > proteolysis > metallopeptidase activities > aminopeptidase activities

Genes assigned to this bin (16):
Gohir.A04G060000, Gohir.A04G098900, Gohir.A05G027600, Gohir.A05G235600, Gohir.A06G045400, Gohir.A06G070100, Gohir.A10G062700, Gohir.D04G000015, Gohir.D04G000500, Gohir.D04G096100, Gohir.D04G138400, Gohir.D05G029400, Gohir.D05G237901, Gohir.D06G045900, Gohir.D06G068700, Gohir.D10G064400
